Pathway: Glutathione metabolism - Methylomicrobium lacus
KEGG pathway mlau00480
Organism: Methylomicrobium lacus (Prokaryotes > Bacteria > other Gammaproteobacteria > Methylomicrobium)
Derived from the reference map by orthology, which does not show that the pathway is active here.
Only part of this genome's gene assignments is listed here.
Class: Metabolism > Metabolism of other amino acids

## Glutathione biosynthesis, glutamate => glutathione (module M00118, complete in this genome)
(1) L-Glutamate => gamma-L-Glutamyl-L-cysteine. ATP + L-Glutamate + L-Cysteine <=> ADP + Orthophosphate + gamma-L-Glutamyl-L-cysteine (R00894, EC 6.3.2.2). Catalysed by glutamate---cysteine ligase: gshA (ACEPPP_11730).
(2) gamma-L-Glutamyl-L-cysteine => Glutathione. ATP + gamma-L-Glutamyl-L-cysteine + Glycine <=> ADP + Orthophosphate + Glutathione (R00497, EC 6.3.2.3). Catalysed by glutathione synthase: gshB (ACEPPP_17965).

## Further reactions
NADPH + Glutathione disulfide => NADP+ + Glutathione. 2 Glutathione + NADP+ <=> Glutathione disulfide + NADPH + H+ (R00115, EC 1.8.1.7). Catalysed by glutathione reductase (NADPH): gorA (ACEPPP_03285).
Glutathione => Cys-Gly + L-Glutamate. Glutathione + H2O <=> Cys-Gly + L-Glutamate (R00494, EC 3.4.19.13). Catalysed by gamma-glutamyltranspeptidase / glutathione hydrolase: ggt (ACEPPP_07995).
Cys-Gly => Glycine + L-Cysteine. Cys-Gly + H2O <=> L-Cysteine + Glycine (R00899, EC 3.4.11.2). Catalysed by aminopeptidase N: pepN (ACEPPP_00440).
Glutathione + L-Amino acid => (5-L-Glutamyl)-L-amino acid + Cys-Gly. Glutathione + L-Amino acid <=> Cys-Gly + (5-L-Glutamyl)-L-amino acid (R01262, EC 2.3.2.2). Catalysed by gamma-glutamyltranspeptidase / glutathione hydrolase: ggt.
RX + Glutathione => R-S-Glutathione. RX + Glutathione <=> Halide + R-S-Glutathione (R03522, EC 2.5.1.18). Catalysed by glutathione S-transferase: gstA (ACEPPP_15540).
R-S-Glutathione => R-S-Cysteinylglycine + L-Glutamate. R-S-Glutathione + H2O <=> R-S-Cysteinylglycine + L-Glutamate (R03916, EC 2.3.2.2). Catalysed by gamma-glutamyltranspeptidase / glutathione hydrolase: ggt.
R-S-Cysteinylglycine => S-Substituted L-cysteine + Glycine. R-S-Cysteinylglycine + H2O <=> S-Substituted L-cysteine + Glycine (R04951, EC 3.4.11.2). Catalysed by aminopeptidase N: pepN.
NADP+ => NADPH. Isocitrate + NADP+ <=> 2-Oxoglutarate + CO2 + NADPH + H+ (R00267, EC 1.1.1.42). Catalysed by isocitrate dehydrogenase: icd (ACEPPP_00130).
NADP+ => NADPH. 6-Phospho-D-gluconate + NADP+ <=> D-Ribulose 5-phosphate + CO2 + NADPH + H+ (R01528, EC 1.1.1.44). Catalysed by 6-phosphogluconate dehydrogenase: gnd (ACEPPP_10060).
NADP+ => NADPH. beta-D-Glucose 6-phosphate + NADP+ <=> D-Glucono-1,5-lactone 6-phosphate + NADPH + H+ (R02736, EC 1.1.1.363, 1.1.1.49). Catalysed by glucose-6-phosphate 1-dehydrogenase: zwf (ACEPPP_03135), zwf (ACEPPP_08500), zwf (ACEPPP_10055).
Putrescine => Spermidine. S-Adenosylmethioninamine + Putrescine <=> 5'-Methylthioadenosine + Spermidine (R01920, EC 2.5.1.16). Catalysed by spermidine synthase: speE (ACEPPP_14950).
Cadaverine => Aminopropylcadaverine. S-Adenosylmethioninamine + Cadaverine <=> 5'-Methylthioadenosine + Aminopropylcadaverine (R08359, EC 2.5.1.16). Catalysed by spermidine synthase: speE.

## Modules complete in this genome
Glutathione biosynthesis, glutamate => glutathione (M00118)
